# Coenzyme metabolism > prenylquinone biosynthesis > ubiquinone biosynthesis > 4-hydroxybenzoate:polyprenyl diphosphate transferase (COQ2)

Organism: Arabidopsis thaliana
Source: MapMan bin assignment (MapMan store resource 532)

Genes assigned to this bin (1):
- PPT1 (polyprenyltransferase 1)

Identifier: 7.8.3.1
Parent bin: Coenzyme metabolism > prenylquinone biosynthesis > ubiquinone biosynthesis
